Alternate Carbon Metabolism in Sinorhizobium fredii NGR234
Subsystem of EMBL GEMs Sinorhizobium fredii NGR234, a genome-scale metabolic model of Sinorhizobium fredii NGR234. It holds 132 reactions and 131 genes.
The model file names no subsystems; reactions are grouped by the subsystem or pathway that their identifiers have in BiGG, VMH, KEGG or MetaCyc, so a group may be only a fragment of its pathway.

1. 2-dehydro-D-gluconate reductase (NADH) (2DGLCNRx)
   H+ + NADH + 2-Dehydro-D-gluconate → D-Gluconate + NAD+  (cytosol)
   Genes: YP_002827414.1

2. 5-dehydro-D-gluconate reductase (5DGLCNR), EC 1.1.1.69
   5-Dehydro-D-gluconate + H+ + NADPH ⇌ D-Gluconate + NADP+  (cytosol)
   Genes: YP_002824425.1

3. Gluconokinase (GNK), EC 2.7.1.12
   ATP + D-Gluconate → 6-Phospho-D-gluconate + ADP + H+  (cytosol)
   Genes: YP_002824426.1

4. 2-dehydro-D-gluconate reductase (NADPH) (2DGLCNRy), EC 1.1.1.215
   H+ + NADPH + 2-Dehydro-D-gluconate → D-Gluconate + NADP+  (cytosol)
   Genes: YP_002827414.1

5. 2hh24dd hydratase (2HH24DDH1)
   H2O + 2-Hydroxyhepta-2-4-dienedioate → 2,4-Dihydroxyhept-2-enedioate  (cytosol)
   Genes: YP_002824216.1

6. 2,4-dihydroxyhept-2-ene-1,7-dioic acid aldolase (DHEDAA), EC 4.1.2.52
   2,4-Dihydroxyhept-2-enedioate → Pyruvate + Succinic semialdehyde  (cytosol)
   Genes: YP_002822802.1 or (YP_002822802.1 and YP_002827920.1)

7. 2-dehydro-3-deoxy-6-phosphogalactonate aldolase (DDPGALA), EC 4.1.2.55
   2-Dehydro-3-deoxy-D-galactonate 6-phosphate ⇌ Glyceraldehyde 3-phosphate + Pyruvate  (cytosol)
   Genes: YP_002824984.1

8. Methylisocitrate lyase (MCITL2), EC 4.1.3.30
   Methylisocitrate ⇌ Pyruvate + Succinate  (cytosol)
   Genes: YP_002822253.1 or YP_002824629.1

9. Arabinose-5-phosphate isomerase (A5PISO), EC 5.3.1.13
   D-Ribulose 5-phosphate ⇌ D-Arabinose 5-phosphate  (cytosol)
   Genes: YP_002824757.1

10. N-acetylmuramate 6-phosphate hydrolase (ACM6PH), EC 4.2.1.126
   N-acetylmuramate 6-phosphate + H2O → N-Acetyl-D-glucosamine 6-phosphate + D-Lactate  (cytosol)
   Genes: YP_002828007.1

11. N-acetylglucosamine-6-phosphate deacetylase (AGDC), EC 3.5.1.25
   N-Acetyl-D-glucosamine 6-phosphate + H2O → Acetate + D-Glucosamine 6-phosphate  (cytosol)
   Genes: YP_002828011.1

12. N-acetylmannosamine 6-phosphate epimerase (AMANAPEr), EC 5.1.3.9
   N-Acetyl-D-mannosamine 6-phosphate ⇌ N-Acetyl-D-glucosamine 6-phosphate  (cytosol)

13. N-Acetylneuraminate lyase (ACNML), EC 4.1.3.3
   N-Acetylneuraminate → N-Acetyl-D-mannosamine + Pyruvate  (cytosol)

14. N-acetyl-D-mannosamine kinase (AMANK), EC 2.7.1.60
   N-Acetyl-D-mannosamine + ATP → N-Acetyl-D-mannosamine 6-phosphate + ADP + H+  (cytosol)
   Genes: YP_002827874.1

15. Adenosine hydrolase (ADNUC), EC 3.2.2.8
   Adenosine + H2O → Adenine + D-Ribose  (cytosol)
   Genes: YP_002827460.1

16. Ribokinase (RBK), EC 2.7.1.15
   ATP + D-Ribose → ADP + H+ + Alpha-D-Ribose 5-phosphate  (cytosol)
   Genes: YP_002823387.1 or YP_002823494.1 or YP_002824611.1

17. Phosphopentomutase (PPM), EC 5.4.2, 5.4.2.2, 5.4.2.7
   Alpha-D-Ribose 1-phosphate ⇌ Alpha-D-Ribose 5-phosphate  (cytosol)
   Genes: YP_002823597.1 or YP_002827395.1 or YP_002827937.1

18. Ribose 5-phosphate phosphatase (R5PP)
   H2O + Alpha-D-Ribose 5-phosphate → Phosphate + D-Ribose  (cytosol)
   Genes: YP_002826467.1

19. Alcohol dehydrogenase (methanol) (ALCD1), EC 1.1.1.244
   Methanol + NAD+ ⇌ Formaldehyde + H+ + NADH  (cytosol)
   Genes: YP_002825153.1

20. Alcohol dehydrogenase (glycerol) (ALCD19), EC 1.1.1.72
   D-Glyceraldehyde + H+ + NADH ⇌ Glycerol + NAD+  (cytosol)
   Genes: YP_002823851.1 or YP_002824552.1 or YP_002826658.1

21. Glycerol kinase (GLYK), EC 2.7.1.30
   ATP + Glycerol → ADP + Glycerol 3-phosphate + H+  (cytosol)
   Genes: YP_002826896.1

22. Glycerol-3-phosphate dehydrogenase (NADP) (G3PD2), EC 1.1.1.94
   Glycerol 3-phosphate + NADP+ ⇌ Dihydroxyacetone phosphate + H+ + NADPH  (cytosol)
   Genes: YP_002827699.1

23. Rhamnulose-1-phosphate aldolase (RMPA), EC 4.1.2.19
   L-Rhamnulose 1-phosphate ⇌ Dihydroxyacetone phosphate + L-Lactaldehyde  (cytosol)

24. Lactaldehyde dehydrogenase (LCADi), EC 1.2.1.22
   H2O + L-Lactaldehyde + NAD+ → 2 H+ + L-Lactate + NADH  (cytosol)
   Genes: YP_002822676.1 or YP_002823636.1 or YP_002824200.1 or YP_002824552.1 or YP_002826827.1

25. Lacaldehyde reductase (S-propane-1,2-diol forming) (LCARS), EC 1.1.1.77
   H+ + L-Lactaldehyde + NADH ⇌ (S)-Propane-1,2-diol + NAD+  (cytosol)
   Genes: YP_002825153.1

26. Glycerol-3-phosphatase (G3PT), EC 3.1.3.21
   Glycerol 3-phosphate + H2O → Glycerol + Phosphate  (cytosol)
   Genes: YP_002823617.1 or YP_002826467.1

27. Alcohol dehydrogenase (butanol) (ALCD4), EC 1.1.1, 1.1.1.-
   NAD+ + Butanol ⇌ Butanal + H+ + NADH  (cytosol)
   Genes: YP_002825153.1 or YP_002826658.1

28. Aldehyde dehydrogenase (butanal, NAD) (ALDD4)
   Butanal + H2O + NAD+ → Butyrate (n-C4:0) + 2 H+ + NADH  (cytosol)
   Genes: YP_002822676.1

29. Aldehyde dehydrogenase (phenylacetaldehyde, NAD) (ALDD19xr), EC 1.2.1.5
   H2O + NAD+ + Phenylacetaldehyde ⇌ 2 H+ + NADH + Phenylacetic acid  (cytosol)
   Genes: YP_002822847.1

30. Phenylacetate-CoA ligase (PACCOAL), EC 6.2.1.30
   ATP + CoA + Phenylacetic acid → AMP + Phenylacetyl-CoA + Diphosphate  (cytosol)
   Genes: YP_002827121.1

31. Ring 1,2-phenylacetyl-CoA epoxidase (NADPH) (PACCOAE)
   H+ + NADPH + O2 + Phenylacetyl-CoA → H2O + NADP+ + Ring 1,2-epoxyphenylacetyl-CoA  (cytosol)

32. Ring 1,2-epoxyphenylacetyl-CoA isomerase (oxepin-CoA forming) (REPHACCOAI)
   Ring 1,2-epoxyphenylacetyl-CoA ⇌ 2-oxepin-2(3H)-ylideneacetyl-CoA  (cytosol)
   Genes: YP_002827119.1

33. Oxepin-CoA hydrolase/ 3-oxo-5,6-dehydrosuberyl-CoA semialdehyde dehydrogenase (NADP+) (OXCOAHDH)
   2-oxepin-2(3H)-ylideneacetyl-CoA + 2 H2O + NADP+ → 3-oxo-5,6-dehydrosuberyl-CoA + 2 H+ + NADPH  (cytosol)
   Genes: YP_002827123.1

34. 3-oxo-5,6-dehydrosuberyl-CoA thiolase (OXDHCOAT), EC 2.3.1.223
   3-oxo-5,6-dehydrosuberyl-CoA + CoA → 2,3-dehydroadipyl-CoA + Acetyl-CoA  (cytosol)
   Genes: YP_002824341.1 and YP_002827119.1

35. 2,3-dehydroadipyl-CoA hydratase (DHACOAH), EC 4.2.1.17
   2,3-dehydroadipyl-CoA + H2O ⇌ (3S)-3-Hydroxyadipyl-CoA  (cytosol)
   Genes: YP_002825150.1 or YP_002825567.1

36. 3-hydroxyadipyl-CoA dehydrogenase (NAD+) (HADPCOADH3), EC 1.1.1.35
   (3S)-3-Hydroxyadipyl-CoA + NAD+ ⇌ H+ + NADH + 3-Oxoadipyl-CoA  (cytosol)

37. Aldehyde dehydrogenase (propanal, NADP) (ALDD3y)
   H2O + NADP+ + Propanal → 2 H+ + NADPH + Propionate (n-C3:0)  (cytosol)
   Genes: YP_002826827.1

38. Acetate-CoA ligase (ADP-forming) (ACCOAL), EC 6.2.1.13
   ATP + CoA + Propionate (n-C3:0) → ADP + Phosphate + Propanoyl-CoA  (cytosol)
   Genes: YP_002827816.1

39. 2-methylcitrate synthase (MCITS), EC 2.3.3.5
   H2O + Oxaloacetate + Propanoyl-CoA → 2-Methylcitrate + CoA + H+  (cytosol)

40. 2-methylcitrate dehydratase (MCITD), EC 4.2.1.79
   2-Methylcitrate → Cis-2-Methylaconitate + H2O  (cytosol)

41. 2-methylisocitrate dehydratase (MICITDr), EC 4.2.1.99
   Cis-2-Methylaconitate + H2O ⇌ Methylisocitrate  (cytosol)
   Genes: YP_002827724.1

42. Phosphate acetyltransferase (PTA2), EC 2.3.1.8
   Phosphate + Propanoyl-CoA → CoA + Propanoyl phosphate  (cytosol)

43. Propionate kinase (PPAKr), EC 2.7.2.15
   ADP + Propanoyl phosphate ⇌ ATP + Propionate (n-C3:0)  (cytosol)
   Genes: NP_444015.1 or YP_002823568.1

44. Allantoate amidohydrolase (ALLTAMH), EC 3.5.3.9
   Allantoate + 2 H+ + 2 H2O → CO2 + 2 Ammonium + (-)-Ureidoglycolate  (cytosol)

45. Altronate hydrolase (ALTRH), EC 4.2.1.7
   D-Altronate → 2-Dehydro-3-deoxy-D-gluconate + H2O  (cytosol)
   Genes: YP_002827849.1

46. 2-dehydro-3-deoxygluconokinase (DDGLK), EC 2.7.1.45
   2-Dehydro-3-deoxy-D-gluconate + ATP → 2-Dehydro-3-deoxy-D-gluconate 6-phosphate + ADP + H+  (cytosol)
   Genes: YP_002822335.1 or YP_002826884.1

47. L-fucose isomerase (ARABDI), EC 5.3.1.3
   D Arabinose ⇌ D-Ribulose  (cytosol)
   Genes: YP_002824588.1

48. L-arabinose isomerase (ARAI), EC 5.3.1.4
   L-Arabinose ⇌ L-Ribulose  (cytosol)

49. L-ribulokinase (L-ribulose) (RBK_L1), EC 2.7.1.16
   ATP + L-Ribulose → ADP + H+ + L-Ribulose 5-phosphate  (cytosol)
   Genes: YP_002825177.1

50. L-ribulose-phosphate 4-epimerase (RBP4E), EC 5.1.3.4
   L-Ribulose 5-phosphate ⇌ D-Xylulose 5-phosphate  (cytosol)
   Genes: YP_002825176.1

51. Arginine deiminase (ARGDr), EC 3.5.3.6
   L-Arginine + H2O → L-Citrulline + Ammonium  (cytosol)
   Genes: YP_002827351.1

52. 3,5-cyclic-nucleotide phosphodiesterase (CDGUNPD)
   H2O + Cyclic diguanosine monophosphate → H+ + 5-Phosphoguanylyl(3->5)guanosine  (cytosol)
   Genes: YP_002823015.1 or YP_002823599.1 or YP_002824383.1 or YP_002824955.1 or YP_002826931.1

53. Cytidine hydrolase (CYTDH), EC 3.2.2.8
   Cytidine + H2O → Cytosine + D-Ribose  (cytosol)
   Genes: YP_002824609.1 or YP_002827460.1

54. Deoxyribokinase (DRBK), EC 2.7.1.15
   ATP + Deoxyribose → 2-Deoxy-D-ribose 5-phosphate + ADP + H+  (cytosol)
   Genes: YP_002823387.1

55. Deoxyribose-phosphate aldolase (DRPA), EC 4.1.2.4
   2-Deoxy-D-ribose 5-phosphate → Acetaldehyde + Glyceraldehyde 3-phosphate  (cytosol)
   Genes: YP_002823491.1

56. Aldehyde dehydrogenase (acetaldehyde, NAD) (ALDD2x), EC 1.2.1.5
   Acetaldehyde + H2O + NAD+ → Acetate + 2 H+ + NADH  (cytosol)
   Genes: YP_002822676.1 or YP_002824200.1 or YP_002825159.1 or YP_002826827.1 or YP_002826922.1 or YP_002827778.1

57. Aldehyde dehydrogenase (acetaldehyde, NADP) (ALDD2y), EC 1.2.1.5
   Acetaldehyde + H2O + NADP+ → Acetate + 2 H+ + NADPH  (cytosol)
   Genes: YP_002822847.1 or YP_002826827.1

58. Phosphopentomutase 2 (deoxyribose) (PPM2), EC 5.4.2.7
   2-Deoxy-D-ribose 1-phosphate ⇌ 2-Deoxy-D-ribose 5-phosphate  (cytosol)
   Genes: YP_002827937.1

59. D(-)-tartrate dehydratase (DTARTD), EC 4.2.1.81
   D-tartrate → H2O + Oxaloacetate  (cytosol)
   Genes: YP_002824020.1

60. Beta-fructofuranosidase (FFSD), EC 3.2.1.26
   H2O + Sucrose 6-phosphate → D-Fructose + D-Glucose 6-phosphate  (cytosol)
   Genes: YP_002823331.1

61. Hexokinase (D-fructose:ATP) (HEX7), EC 2.7.1.4
   ATP + D-Fructose → ADP + D-Fructose 6-phosphate + H+  (cytosol)
   Genes: YP_002824672.1 or YP_002827539.1 or YP_002828013.1

62. D-fructose 6-phosphate phosphatase (F6PP)
   D-Fructose 6-phosphate + H2O → D-Fructose + Phosphate  (cytosol)
   Genes: YP_002826467.1

63. Xylose isomerase (XYLI2), EC 5.3.1.5
   D-Glucose ⇌ D-Fructose  (cytosol)
   Genes: YP_002827444.1

64. Mannose-6-phosphate isomerase (MAN6PI), EC 5.3.1.8
   D-Mannose 6-phosphate ⇌ D-Fructose 6-phosphate  (cytosol)
   Genes: YP_002824453.1

65. Sorbitol-6-phosphate dehydrogenase (SBTPD), EC 1.1.1.140
   NAD+ + D-Sorbitol 6-phosphate ⇌ D-Fructose 6-phosphate + H+ + NADH  (cytosol)
   Genes: YP_002824794.1

66. Fructoselysine phosphate deglycase (FRULYSDG)
   Fructoselysine Phosphate + H2O ⇌ D-Glucose 6-phosphate + L-Lysine  (cytosol)
   Genes: YP_002824390.1

67. Phosphoglucomutase (PGMT), EC 5.4.2.5
   D-Glucose 1-phosphate ⇌ D-Glucose 6-phosphate  (cytosol)
   Genes: NP_443768.1 or YP_002823597.1 or YP_002825095.1 or YP_002826978.1

68. Alpha,alpha-trehalose-phosphate synthase (UDP-forming) (TRE6PS), EC 2.4.1.15
   D-Glucose 6-phosphate + UDPglucose → H+ + Alpha,alpha'-Trehalose 6-phosphate + UDP  (cytosol)
   Genes: NP_444016.1

69. Trehalose-6-phosphate hydrolase (TRE6PH), EC 3.2.1.93
   H2O + Alpha,alpha'-Trehalose 6-phosphate → D-Glucose 6-phosphate + D-Glucose  (cytosol)
   Genes: YP_002824864.1

70. Trehalose-phosphatase (TRE6PP), EC 3.1.3.12
   H2O + Alpha,alpha'-Trehalose 6-phosphate → Phosphate + Trehalose  (cytosol)
   Genes: NP_444015.1 or NP_444016.1

71. Alpha,alpha-trehalase (TREH), EC 3.2.1.28
   H2O + Trehalose → 2 D-Glucose  (cytosol)

72. Formyl-CoA Transferase (FORCT), EC 2.8.3.16
   Formyl-CoA + Oxalate ⇌ Formate + Oxalyl-CoA  (cytosol)
   Genes: YP_002823540.1

73. Fructoselysine Kinase (FRULYSK)
   ATP + Fructoselysine → ADP + Fructoselysine Phosphate + H+  (cytosol)
   Genes: YP_002824391.1

74. Glycerol-2-phosphate phosphatase (G2PP), EC 3.1.3.19
   Glycerol 2-phosphate + H2O → Glycerol + Phosphate  (cytosol)
   Genes: YP_002827322.1

75. Galactarate dehydratase (GALCTD), EC 4.2.1.42
   D-Galactarate → 5-Dehydro-4-deoxy-D-glucarate + H2O  (cytosol)
   Genes: YP_002827849.1

76. 5-dehydro-4-deoxyglucarate aldolase (GLCRAL), EC 4.1.2.20
   5-Dehydro-4-deoxy-D-glucarate → 2-Hydroxy-3-oxopropanoate + Pyruvate  (cytosol)
   Genes: YP_002824454.1

77. Hydroxypyruvate isomerase (HPYRI), EC 5.3.1.22
   Hydroxypyruvate ⇌ 2-Hydroxy-3-oxopropanoate  (cytosol)
   Genes: YP_002824241.1

78. Tartronate semialdehyde reductase (TRSARr), EC 1.1.1.60
   2-Hydroxy-3-oxopropanoate + H+ + NADH ⇌ (R)-Glycerate + NAD+  (cytosol)
   Genes: YP_002824240.1 or YP_002824427.1 or YP_002826242.1

79. L-galactonate oxidoreductase (GALCTLO), EC 1.1.1.
   L-Galactonate + NAD+ → H+ + NADH + D-Tagaturonate  (cytosol)
   Genes: YP_002827854.1

80. Tagaturonate reductase (TAGURr), EC 1.1.1.58
   D-Altronate + NAD+ ⇌ H+ + NADH + D-Tagaturonate  (cytosol)

81. Galactonate dehydratase (GALCTND), EC 4.2.1.6
   D-Galactonate → 2-Dehydro-3-deoxy-D-galactonate + H2O  (cytosol)
   Genes: YP_002823633.1 or YP_002824984.1

82. 2-dehydro-3-deoxygalactonokinase (DDGALK), EC 2.7.1.58
   2-Dehydro-3-deoxy-D-galactonate + ATP → 2-Dehydro-3-deoxy-D-galactonate 6-phosphate + ADP + H+  (cytosol)
   Genes: YP_002824985.1

83. A-galactosidase (melibiose) (GALS3), EC 3.2.1.22
   H2O + Melibiose → D-Galactose + D-Glucose  (cytosol)
   Genes: YP_002822493.1 or YP_002822498.1

84. Galactokinase (GALKr), EC 2.7.1.6
   ATP + D-Galactose ⇌ ADP + Alpha-D-Galactose 1-phosphate + H+  (cytosol)
   Genes: YP_002824331.1

85. L-gulonate reductase (GULNLR), EC 1.1.1.380
   2 NAD+ + L-gulonate → D-Fructuronate + 2 NADH  (cytosol)

86. Mannonate oxidoreductase (MANAO), EC 1.1.1.57
   D-Mannonate + NAD+ ⇌ D-Fructuronate + H+ + NADH  (cytosol)
   Genes: YP_002824277.1

87. Hydroxypyruvate reductase (NADH) (HPYRRx), EC 1.1.1.81
   H+ + Hydroxypyruvate + NADH → (R)-Glycerate + NAD+  (cytosol)
   Genes: YP_002822848.1 or YP_002824424.1 or YP_002827271.1 or YP_002827414.1 or YP_002827974.1

88. Hydroxypyruvate reductase (NADPH) (HPYRRy), EC 1.1.1.81
   H+ + Hydroxypyruvate + NADPH → (R)-Glycerate + NADP+  (cytosol)
   Genes: YP_002822848.1 or YP_002827414.1

89. L-idonate 5-dehydrogenase (IDOND), EC 1.1.1.366
   5-Dehydro-D-gluconate + H+ + NADH ⇌ L-Idonate + NAD+  (cytosol)
   Genes: YP_002824423.1

90. L-indonate 5-dehydrogenase (NADP) (IDOND2), EC 1.1.1.264
   5-Dehydro-D-gluconate + H+ + NADPH → L-Idonate + NADP+  (cytosol)
   Genes: YP_002824423.1

91. Ketoinositol reductase (INOSR)
   Myo-Inositol + NADP+ ⇌ H+ + NADPH + 2-Inosose  (cytosol)
   Genes: YP_002824166.1 or YP_002826930.1

92. B-galactosidase (LACZpp), EC 3.2.1.23
   H2O + Lactose → D-Galactose + D-Glucose  (periplasm)

93. Malate decarboxylating oxidoreductase (decarboxylating) (MALDDH), EC 1.1.1.83
   D-Malate + NAD+ → CO2 + NADH + Pyruvate  (cytosol)
   Genes: YP_002822846.1 or YP_002822866.1

94. Maltodextrin glucosidase (maltoheptaose) (MLTG5), EC 3.2.1.20
   H2O + Maltoheptaose → D-Glucose + Maltohexaose  (cytosol)
   Genes: YP_002824864.1

95. Maltodextrin glucosidase (maltohexaose) (MLTG4), EC 3.2.1.20
   H2O + Maltohexaose → D-Glucose + Maltopentaose  (cytosol)
   Genes: YP_002824864.1

96. Maltodextrin glucosidase (maltopentaose) (MLTG3), EC 3.2.1.74
   H2O + Maltopentaose → D-Glucose + Maltotetraose  (cytosol)
   Genes: YP_002824864.1

97. Maltodextrin glucosidase (maltotetraose) (MLTG2)
   H2O + Maltotetraose → D-Glucose + Maltotriose  (cytosol)
   Genes: YP_002824864.1

98. Maltodextrin glucosidase (maltotriose) (MLTG1), EC 3.2.1.20
   H2O + Maltotriose → D-Glucose + Maltose  (cytosol)
   Genes: YP_002824864.1

99. Maltooligosyltrehalose synthase (maltotetraose) (MOTS1)
   Maltotetraose → Maltosyltrehalose  (cytosol)
   Genes: YP_002823941.1

100. Maltooligosyltrehalose trehalohydrolase (maltosyltrehalose) (MOTH1)
   H2O + Maltosyltrehalose → Maltose + Trehalose  (cytosol)
   Genes: YP_002823317.1

101. Maltooligosyltrehalose synthase (maltopentaose) (MOTS2)
   Maltopentaose → Maltotriosyltrehalose  (cytosol)
   Genes: YP_002823941.1

102. Maltooligosyltrehalose trehalohydrolase (maltotriosyltrehalose) (MOTH2)
   H2O + Maltotriosyltrehalose → Maltotriose + Trehalose  (cytosol)
   Genes: YP_002823317.1

103. Maltooligosyltrehalose synthase (maltohexaose) (MOTS3)
   Maltohexaose → Maltotetraosyltrehalose  (cytosol)
   Genes: YP_002823941.1

104. Maltooligosyltrehalose trehalohydrolase (maltotetraosyltrehalose) (MOTH3)
   H2O + Maltotetraosyltrehalose → Maltotetraose + Trehalose  (cytosol)
   Genes: YP_002823317.1

105. Methylmalonyl-CoA mutase (MMM)
   Succinyl-CoA → (S)-Methylmalonyl-CoA  (cytosol)
   Genes: YP_002824291.1

106. Methylmalonyl-CoA epimerase (MME), EC 5.1.99.1
   (R)-Methylmalonyl-CoA ⇌ (S)-Methylmalonyl-CoA  (cytosol)
   Genes: YP_002822700.1 or YP_002825605.1

107. Methylmalonyl-CoA mutase (MMM2), EC 5.4.99.2
   Succinyl-CoA → (R)-Methylmalonyl-CoA  (cytosol)
   Genes: YP_002824291.1

108. D-mannonate hydrolyase (MNNH), EC 4.2.1.8
   D-Mannonate → 2-Dehydro-3-deoxy-D-gluconate + H2O  (cytosol)
   Genes: YP_002823782.1 or YP_002824126.1

109. Maltooligosyltrehalose synthase (maltoheptaose) (MOTS4)
   Maltoheptaose → Maltopentaosyltrehalose  (cytosol)
   Genes: YP_002823941.1

110. Maltooligosyltrehalose trehalohydrolase (maltopentaosyltrehalose) (MOTH4)
   H2O + Maltopentaosyltrehalose → Maltopentaose + Trehalose  (cytosol)
   Genes: YP_002823317.1

111. Phosphoglycolate phosphatase (PGLYCP), EC 3.1.3.18
   2-Phosphoglycolate + H2O → Glycolate + Phosphate  (cytosol)
   Genes: YP_002824975.1 or YP_002825757.1 or YP_002826220.1 or YP_002826978.1

112. Glycolate oxidase (GLYCTO2)
   Glycolate + Ubiquinone-8 → Glyoxylate + Ubiquinol-8  (cytosol)
   Genes: YP_002826943.1 or (YP_002824158.1 and YP_002824941.1) or (YP_002824158.1 and YP_002824159.1 and YP_002824944.1) or (YP_002824158.1 and YP_002824941.1 and YP_002824944.1)

113. Glycolate oxidase (GLYCTO3)
   Glycolate + Menaquinone 8 → Glyoxylate + Menaquinol 8  (cytosol)
   Genes: YP_002826943.1 or (YP_002824158.1 and YP_002824941.1) or (YP_002824158.1 and YP_002824159.1 and YP_002824944.1) or (YP_002824158.1 and YP_002824941.1 and YP_002824944.1)

114. Glycolate oxidase (GLYCTO4)
   2-Demethylmenaquinone 8 + Glycolate → 2-Demethylmenaquinol 8 + Glyoxylate  (cytosol)
   Genes: YP_002826943.1 or (YP_002824158.1 and YP_002824941.1) or (YP_002824158.1 and YP_002824159.1 and YP_002824944.1) or (YP_002824158.1 and YP_002824941.1 and YP_002824944.1)

115. Phosphomannomutase (PMANM), EC 5.4.2.8
   D-Mannose 1-phosphate ⇌ D-Mannose 6-phosphate  (cytosol)
   Genes: YP_002823597.1

116. Mannose 6-phosphate phosphatase (MN6PP)
   H2O + D-Mannose 6-phosphate → D-Mannose + Phosphate  (cytosol)
   Genes: YP_002823946.1 or YP_002826467.1

117. Hexokinase (D-mannose:ATP) (HEX4), EC 2.7.1.7
   ATP + D-Mannose → ADP + H+ + D-Mannose 6-phosphate  (cytosol)
   Genes: YP_002828013.1

118. L-rhamnose isomerase (RMI), EC 5.3.1.14
   L-Rhamnose ⇌ L-Rhamnulose  (cytosol)
   Genes: YP_002824793.1

119. Rhamnulokinase (RMK), EC 2.7.1.5
   ATP + L-Rhamnulose → ADP + H+ + L-Rhamnulose 1-phosphate  (cytosol)

120. Sucrose hydrolyzing enzyme (SUCR), EC 3.2.1.48
   H2O + Sucrose → D-Fructose + D-Glucose  (cytosol)
   Genes: YP_002823331.1 or YP_002824864.1

121. Alpha,alpha-trehalase (periplasm) (TREHpp), EC 3.2.1.28
   H2O + Trehalose → 2 D-Glucose  (periplasm)

122. UDPglucose 4-epimerase (UDPG4E), EC 5.1.3.2
   UDPglucose ⇌ UDPgalactose  (cytosol)
   Genes: NP_443990.1 or YP_002822234.1 or YP_002823154.1 or YP_002823399.1 or YP_002823990.1 or YP_002824026.1 or YP_002824741.1 or YP_002825164.1 or YP_002827289.1

123. Uridine hydrolase (URIH), EC 3.2.2.3
   H2O + Uridine → D-Ribose + Uracil  (cytosol)
   Genes: YP_002824609.1 or YP_002827460.1

124. 4-methyl-2-oxopentaoate dehydrogenase (ferredoxin) (VOR1b)
   4-Methyl-2-oxopentanoate + CoA + Ferredoxin (oxidized form 4:2) ⇌ CO2 + H+ + Isovaleryl-CoA + Ferredoxin (reduced form 4:2)  (cytosol)

125. Xylose isomerase (XYLI1), EC 5.3.1.5
   D-Xylose ⇌ D-Xylulose  (cytosol)
   Genes: YP_002827444.1

126. Xylulokinase (XYLK), EC 2.7.1.17
   ATP + D-Xylulose → ADP + H+ + D-Xylulose 5-phosphate  (cytosol)
   Genes: YP_002823947.1 or YP_002823951.1 or YP_002825177.1 or YP_002827445.1

127. L-xylulokinase (XYLK2), EC 2.7.1.53
   ATP + L-Xylulose → ADP + H+ + L-Xylulose 5-phosphate  (cytosol)
   Genes: YP_002822966.1 or YP_002825177.1

128. L-xylulose 5-phosphate 3-epimerase (X5PL3E), EC 5.1.3.22
   L-Xylulose 5-phosphate → L-Ribulose 5-phosphate  (cytosol)
   Genes: YP_002825176.1

129. Gamma-glutamyl-gamma aminobutyric acid dehydrogenase (GGGABADr), EC 1.2.1.-
   Gamma-glutamyl-gamma-butyraldehyde + H2O + NADP+ ⇌ Gamma-glutamyl-gamma aminobutyric acid + 2 H+ + NADPH  (cytosol)
   Genes: YP_002824200.1

130. Gamma-glutamyl-gamma-aminobutyric acid hydrolase (GGGABAH), EC 3.5.1.94
   Gamma-glutamyl-gamma aminobutyric acid + H2O → 4-Aminobutanoate + L-Glutamate  (cytosol)
   Genes: YP_002827413.1

131. Gamma glutamyl putrescine synthase (GGPTRCS), EC 6.3.1.11
   ATP + L-Glutamate + Putrescine → ADP + Gamma-glutamyl-putrescine + H+ + Phosphate  (cytosol)
   Genes: YP_002824872.1

132. Gamma glutamyl putrescine oxidase (GGPTRCO)
   Gamma-glutamyl-putrescine + H2O + O2 → Gamma-glutamyl-gamma-butyraldehyde + Hydrogen peroxide + Ammonium  (cytosol)
   Genes: YP_002827054.1

Genes: YP_002827414.1, YP_002824216.1, YP_002824425.1, YP_002824757.1, YP_002827816.1, YP_002828007.1, YP_002827460.1, YP_002828011.1, YP_002825153.1, YP_002823851.1, YP_002824552.1, YP_002826658.1, YP_002822847.1, YP_002822676.1, YP_002824200.1, YP_002825159.1, YP_002826827.1, YP_002826922.1, YP_002827778.1, YP_002827849.1, YP_002827874.1, YP_002824588.1, YP_002827351.1, YP_002823015.1, YP_002823599.1, YP_002824383.1, YP_002824955.1, YP_002826931.1, YP_002824609.1, YP_002824985.1, YP_002822335.1, YP_002826884.1, YP_002824984.1, YP_002825150.1, YP_002825567.1, YP_002822802.1, YP_002827920.1, YP_002823387.1, YP_002823491.1, YP_002824020.1, YP_002826467.1, YP_002823331.1, YP_002823540.1, YP_002824390.1, YP_002824391.1, YP_002827322.1, YP_002827699.1, YP_002823617.1, YP_002827854.1, YP_002823633.1, YP_002824331.1, YP_002822493.1, YP_002822498.1, YP_002827413.1, YP_002827054.1, YP_002824872.1, YP_002824454.1, YP_002826943.1, YP_002824158.1, YP_002824941.1, YP_002824159.1, YP_002824944.1, YP_002826896.1, YP_002824426.1, YP_002828013.1, YP_002824672.1, YP_002827539.1, YP_002824241.1, YP_002822848.1, YP_002824424.1, YP_002827271.1, YP_002827974.1, YP_002824423.1, YP_002824166.1, YP_002826930.1, YP_002823636.1, YP_002822846.1, YP_002822866.1, YP_002824453.1, YP_002824277.1, YP_002822253.1, YP_002824629.1, YP_002827724.1, YP_002824864.1, YP_002822700.1, YP_002825605.1, YP_002824291.1, YP_002823946.1, YP_002823782.1, YP_002824126.1, YP_002823317.1, YP_002823941.1, YP_002827123.1, YP_002824341.1, YP_002827119.1, YP_002827121.1, YP_002824975.1, YP_002825757.1, YP_002826220.1, YP_002826978.1, NP_443768.1, YP_002823597.1, YP_002825095.1, NP_444015.1, YP_002823568.1, YP_002827395.1, YP_002827937.1, YP_002823494.1, YP_002824611.1, YP_002825177.1, YP_002825176.1, YP_002824793.1, YP_002824794.1, NP_444016.1, YP_002824240.1, YP_002824427.1, YP_002826242.1, NP_443990.1, YP_002822234.1, YP_002823154.1, YP_002823399.1, YP_002823990.1, YP_002824026.1, YP_002824741.1, YP_002825164.1, YP_002827289.1, YP_002827444.1, YP_002823947.1, YP_002823951.1, YP_002827445.1, YP_002822966.1